Organism: Toxoplasma gondii. Proteins placed by automatic annotation (unreviewed entries).

Member: glycine hydroxymethyltransferase (EC 2.1.2.1). Genes: shmt (Q6DKZ4), TGRH88_042710 (A0A7J6JYS9)
  (6R)-5,10-methylene-5,6,7,8-tetrahydrofolate + glycine + H2O = (6S)-5,6,7,8-tetrahydrofolate + L-serine [RHEA:15481]

Pathway: tetrahydrofolate interconversion (one-carbon metabolism) in Toxoplasma gondii.
